Organism: Triticum aestivum
Source: MapMan bin assignment (PLAZA 5.0)

Assembly protein (3):
LOC543165, LOC123061503, LOC123078576

NDC80 outer complex (19):
LOC123136282, LOC123143625, LOC123136115, LOC123123509, LOC123123558, LOC123185523, LOC123049430, LOC123114018, LOC123072848, LOC123179958, LOC123105689, LOC123132088, LOC123059679, LOC123132239, LOC123045573, LOC123105731, LOC123143787, LOC123075950, LOC123104234

Center protein (6):
LOC123127754, LOC123137494, LOC123141534, LOC123149531, LOC123160384, LOC123166357

MapMan bin: Cell cycle organisation > mitosis and meiosis > chromosome segregation > kinetochore proteins
Identifier: 13.3.2.3
Parent bin: Cell cycle organisation > mitosis and meiosis > chromosome segregation
Child terms with annotated genes: Cell cycle organisation > mitosis and meiosis > chromosome segregation > kinetochore proteins > kinetochore assembly protein (CENP-C) (3); Cell cycle organisation > mitosis and meiosis > chromosome segregation > kinetochore proteins > NDC80 outer kinetochore complex (19); Cell cycle organisation > mitosis and meiosis > chromosome segregation > kinetochore proteins > center kinetochore protein (Mis12) (6)
